Organism: Chlorocebus sabaeus
Source: Rat Genome Database Pathway Ontology annotations
Evidence codes: ISO sequence orthology

Genes annotated directly (24):
- APLF (aprataxin and PNKP like factor): ISO PMID:26091342
- CHFR (checkpoint with forkhead and ring finger domains): ISO PMID:26091342
- MACROD1 (mono-ADP ribosylhydrolase 1): ISO PMID:26091342
- MACROD2 (mono-ADP ribosylhydrolase 2): ISO PMID:26091342
- OARD1 (O-acyl-ADP-ribose deacylase 1): ISO PMID:26091342
- PARG (poly(ADP-ribose) glycohydrolase): ISO PMID:26091342
- PARP1 (poly(ADP-ribose) polymerase 1): ISO PMID:26091342
- PARP10 (poly(ADP-ribose) polymerase family member 10): ISO PMID:26091342
- PARP11 (poly(ADP-ribose) polymerase family member 11): ISO PMID:26091342
- PARP12 (poly(ADP-ribose) polymerase family member 12): ISO PMID:26091342
- PARP14 (poly(ADP-ribose) polymerase family member 14): ISO PMID:26091342
- PARP15 (poly(ADP-ribose) polymerase family member 15): ISO PMID:26091342
- PARP16 (poly(ADP-ribose) polymerase family member 16): ISO PMID:26091342
- PARP2 (poly(ADP-ribose) polymerase 2): ISO PMID:26091342
- PARP3 (poly(ADP-ribose) polymerase family member 3): ISO PMID:26091342
- PARP4 (poly(ADP-ribose) polymerase family member 4): ISO PMID:26091342
- PARP6 (poly(ADP-ribose) polymerase family member 6): ISO PMID:26091342
- PARP8 (poly(ADP-ribose) polymerase family member 8): ISO PMID:26091342
- PARP9 (poly(ADP-ribose) polymerase family member 9): ISO PMID:26091342
- RNF146 (ring finger protein 146): ISO PMID:26091342
- TIPARP (TCDD inducible poly(ADP-ribose) polymerase): ISO PMID:26091342
- TNKS (tankyrase): ISO PMID:26091342
- TNKS2 (tankyrase 2): ISO PMID:26091342
- ZC3HAV1 (zinc finger CCCH-type containing, antiviral 1): ISO PMID:26091342

Pathway: ADP-ribosylation pathway, mono and poly-ribosylation
Mono- and poly-ADP-ribosylation of proteins is carried out by members of the PARP family. Proteins with particular domains or modules are involved in the recognition of modified proteins while others reverse the modification. Protein ADP-ribosylation plays important roles in DNA damage repair, cell-cycle, transcription and cell death pathways.
Identifier: PW:0002582
Parent terms: is a nicotinamide adenine nucleotide utilization pathway
